# Chagas disease - Vicugna pacos (alpaca)
KEGG pathway vpc05142
Organism: Vicugna pacos (alpaca) (Eukaryotes > Animals > Mammals > Artiodactyla)
The steps and any description are KEGG's general ones. This genome's genes are matched to them by orthology.
Class: Human Diseases > Infectious disease: parasitic

## Interactions and regulation (reference wiring, genes placed by orthology)
Key: -> activation, -| inhibition, => induced expression, =| repressed expression, --- binding, -+- dissociation, ..> indirect effect, -/- lost interaction, ... state change.
TLR4 -> TICAM1 (indirect effect)
TICAM1 => IFNB1; CCL5; 102526463 [CCL2] (indirect effect)
IFNG -> IFNGR1/IFNGR2
IFNGR1/IFNGR2 -> NOS2 (indirect effect)
TNF -> TNFRSF1A
TNFRSF1A -> NOS2 (indirect effect)
the complex of TLR6 + TLR2 -> MYD88
MYD88 -> IRAK1/IRAK4
MYD88 -> NOS2 (indirect effect)
IRAK1/IRAK4 -> TRAF6
TRAF6 -> MAP2K4; IKBKG/CHUK/IKBKB (indirect effect)
TRAF6 -> MAPK1/MAPK3; MAPK12 group (MAPK12, MAPK11, MAPK14, MAPK13) (phosphorylation, indirect effect)
MAP2K4 -> MAPK8/MAPK10/MAPK9 (phosphorylation)
MAPK8/MAPK10/MAPK9 -> FOS/JUN (phosphorylation)
FOS/JUN => IFNB1; CCL5; 102526463 [CCL2]; TNF; IL12A/IL12B; IL6; CXCL8; 102545850 [CCL3]
MAPK12 group -> FOS/JUN
MAPK12 group -> PPP2R1A group (PPP2R1A, PPP2R1B, PPP2R2B, PPP2R2A, PPP2R2C, PPP2CB, PPP2CA) (indirect effect)
PPP2R1A group -| IRAK1/IRAK4 (dephosphorylation)
MAPK1/MAPK3 -> FOS/JUN
IKBKG/CHUK/IKBKB phosphorylates NFKBIA
NFKBIA -+- NFKB1/RELA
NFKB1/RELA -> PPP2R1A group
NFKB1/RELA => IL1B
CALR -| C1QA/C1QB/C1QC
IL10 -| NOS2 (indirect effect)
TGFB1/TGFB2/TGFB3 -| NOS2 (indirect effect)
ACE -| KNG1
KNG1 -> BDKRB2
BDKRB2 -> GNA11 group (GNA11, GNA14, GNA15, 102536841 [GNAQ])
GNA11 group -> PLCB1 group (PLCB1, PLCB4, PLCB2, PLCB3) (indirect effect)
GNAI3 group (GNAI3, GNAI2, GNAI1, GNAO1) -> PLCB1 group (indirect effect)
GNAS/GNAL/102533381 [GNAS] -> ADCY1 (indirect effect)
PIK3R1 group (PIK3R1, PIK3R3, PIK3R2, PIK3CD, PIK3CB, PIK3CA) -> AKT1/AKT3/AKT2 via Phosphatidylinositol-3,4,5-trisphosphate
FASLG -> FAS
the complex of TGFBR1 + TGFBR2 -> SMAD2 (phosphorylation)
SMAD2 => SERPINE1
CFLAR -| CASP8
FAS -> CASP8 (indirect effect)
CASP8 -> NFKBIA (indirect effect)
NFKB1/RELA => IL2
the complex of 116278047 [TRAV]/116280840 [TRAV] + CD3D group (CD3D, CD3E, CD3G, CD247) -> CASP8 (indirect effect)

## Genes
PIK3CD (102524821): phosphatidylinositol 4,5-bisphosphate 3-kinase catalytic subunit delta isoform [K00922; EC 2.7.1.153]
PIK3CB (102540289): phosphatidylinositol 4,5-bisphosphate 3-kinase catalytic subunit beta isoform [K00922; EC 2.7.1.153]
PIK3CA (102543068): phosphatidylinositol 4,5-bisphosphate 3-kinase catalytic subunit alpha isoform [K00922; EC 2.7.1.153]
ACE (102532894): angiotensin-converting enzyme isoform X2 [K01283; EC 3.4.15.1]
NFKB1 (102532161): nuclear factor NF-kappa-B p105 subunit isoform X1 [K02580]
PIK3R1 (102532395): phosphatidylinositol 3-kinase regulatory subunit alpha isoform X1 [K02649]
PIK3R3 (102536225): phosphoinositide-3-kinase regulatory subunit alpha/beta/delta [K02649]
PIK3R2 (102536302): phosphatidylinositol 3-kinase regulatory subunit beta [K02649]
TNF (102541924): tumor necrosis factor [K03156]
TNFRSF1A (102544341): tumor necrosis factor receptor superfamily member 1A [K03158]
TRAF6 (102540938): TNF receptor-associated factor 6 [K03175; EC 2.3.2.27]
PPP2R1A (102543888): serine/threonine-protein phosphatase 2A 65 kDa regulatory subunit A alpha isoform isoform X2 [K03456]
PPP2R1B (102545534): serine/threonine-protein phosphatase 2A 65 kDa regulatory subunit A beta isoform [K03456]
KNG1 (102529551): kininogen-1 isoform X3 [K03898]
BDKRB2 (102537675): B2 bradykinin receptor [K03916]
SERPINE1 (102530260): plasminogen activator inhibitor 1 [K03982]
C1QA (102532051): complement C1q subcomponent subunit A [K03986]
C1QB (102532306): complement C1q subcomponent subunit B [K03987]
C1QC (102545492): complement C1q subcomponent subunit C [K03988]
C3 (102545824): LOW QUALITY PROTEIN: complement C3 [K03990]
PPP2R2B (102531046): serine/threonine-protein phosphatase 2A 55 kDa regulatory subunit B beta isoform isoform X2 [K04354]
PPP2R2A (102538057): serine/threonine-protein phosphatase 2A 55 kDa regulatory subunit B alpha isoform isoform X2 [K04354]
PPP2R2C (102544198): protein phosphatase 2, regulatory subunit B, gamma [K04354]
MAPK1 (102528720): mitogen-activated protein kinase 1 [K04371; EC 2.7.11.24]
MAPK3 (102536713): mitogen-activated protein kinase 3 [K04371; EC 2.7.11.24]
FOS (102533186): proto-oncogene c-Fos [K04379]
PPP2CB (102536954): serine/threonine-protein phosphatase 2A catalytic subunit beta isoform [K04382; EC 3.1.3.16]
PPP2CA (102537087): serine/threonine-protein phosphatase 2A catalytic subunit alpha isoform [K04382; EC 3.1.3.16]
TGFBR2 (102529547): TGF-beta receptor type-2 isoform X1 [K04388; EC 2.7.11.30]
FASLG (102536116): tumor necrosis factor ligand superfamily member 6 [K04389]
FAS (102535267): tumor necrosis factor receptor superfamily member 6 isoform X1 [K04390]
CASP8 (102542071): caspase-8 [K04398; EC 3.4.22.61]
MAP2K4 (102541172): dual specificity mitogen-activated protein kinase kinase 4 isoform X1 [K04430; EC 2.7.12.2]
MAPK8 (102528221): mitogen-activated protein kinase 8 isoform X1 [K04440; EC 2.7.11.24]
MAPK10 (102539859): mitogen-activated protein kinase 10 [K04440; EC 2.7.11.24]
MAPK9 (102543430): mitogen-activated protein kinase 9 isoform X1 [K04440; EC 2.7.11.24]
MAPK12 (102525219): mitogen-activated protein kinase 12 isoform X7 [K04441; EC 2.7.11.24]
MAPK11 (102531650): mitogen-activated protein kinase 11 isoform X1 [K04441; EC 2.7.11.24]
MAPK14 (102540698): mitogen-activated protein kinase 14 [K04441; EC 2.7.11.24]
MAPK13 (102541290): mitogen-activated protein kinase 13 isoform X1 [K04441; EC 2.7.11.24]
JUN (102541687): LOW QUALITY PROTEIN: transcription factor AP-1 [K04448]
AKT1 (102526860): RAC-alpha serine/threonine-protein kinase isoform X1 [K04456; EC 2.7.11.1]
AKT3 (102542031): RAC-gamma serine/threonine-protein kinase isoform X1 [K04456; EC 2.7.11.1]
AKT2 (102546009): RAC-beta serine/threonine-protein kinase isoform X1 [K04456; EC 2.7.11.1]
CHUK (102534431): LOW QUALITY PROTEIN: inhibitor of nuclear factor kappa-B kinase subunit alpha [K04467; EC 2.7.11.10]
SMAD2 (102538474): mothers against decapentaplegic homolog 2 isoform X1 [K04500]
IL1B (102529565): interleukin-1 beta [K04519]
GNAO1 (102532808): guanine nucleotide-binding protein G(o) subunit alpha isoform X1 [K04534]
GNAI3 (102525399): guanine nucleotide-binding protein G(i) subunit alpha [K04630]
GNAI2 (102541755): guanine nucleotide-binding protein G(i) subunit alpha-2 [K04630]
GNAI1 (102543440): guanine nucleotide-binding protein G(i) subunit alpha-1 isoform X1 [K04630]
GNAS (102528916): LOW QUALITY PROTEIN: neuroendocrine secretory protein 55 [K04632]
102533381: LOW QUALITY PROTEIN: guanine nucleotide-binding protein G(s) subunit alpha isoforms XLas [K04632]
GNAL (102536691): guanine nucleotide-binding protein G(olf) subunit alpha [K04633]
102536841: guanine nucleotide-binding protein G(q) subunit alpha [K04634]
GNA11 (116276519): guanine nucleotide-binding protein subunit alpha-11 [K04635]
GNA14 (102525633): guanine nucleotide-binding protein subunit alpha-14 [K04636]
GNA15 (102538858): guanine nucleotide-binding protein subunit alpha-15 [K04637]
TGFBR1 (102526363): TGF-beta receptor type-1 isoform X1 [K04674; EC 2.7.11.30]
IFNG (102534412): interferon gamma [K04687]
CFLAR (102541623): CASP8 and FADD-like apoptosis regulator isoform X1 [K04724]
MYD88 (102538305): myeloid differentiation primary response protein MyD88 isoform X1 [K04729]
IRAK1 (102529835): interleukin-1 receptor-associated kinase 1 [K04730; EC 2.7.11.1]
IRAK4 (102544486): interleukin-1 receptor-associated kinase 4 [K04733; EC 2.7.11.1]
NFKBIA (102524630): NF-kappa-B inhibitor alpha [K04734]
RELA (102540197): transcription factor p65 isoform X1 [K04735]
IFNGR1 (102545778): interferon gamma receptor 1 isoform X1 [K05132]
IFNGR2 (102531183): interferon gamma receptor 2 [K05133]
IL6 (102529729): interleukin-6 [K05405]
IL12A (102530946): interleukin-12 subunit alpha [K05406]
102545850: regakine-1-like [K05408]
IFNB1 (102540243): interferon beta [K05415]
IL12B (102543998): interleukin-12 subunit beta [K05425]
IL2 (102532988): interleukin-2 [K05429]
IL10 (102537608): interleukin-10 [K05443]
TICAM1 (102531050): TIR domain-containing adapter molecule 1 [K05842]
PLCB1 (102529315): 1-phosphatidylinositol 4,5-bisphosphate phosphodiesterase beta-1 isoform X1 [K05858; EC 3.1.4.11]
PLCB4 (102529761): 1-phosphatidylinositol 4,5-bisphosphate phosphodiesterase beta-4 isoform X2 [K05858; EC 3.1.4.11]
PLCB2 (102531845): 1-phosphatidylinositol 4,5-bisphosphate phosphodiesterase beta-2 [K05858; EC 3.1.4.11]
PLCB3 (102538560): LOW QUALITY PROTEIN: 1-phosphatidylinositol 4,5-bisphosphate phosphodiesterase beta-3 [K05858; EC 3.1.4.11]
CD3D (102533755): T-cell surface glycoprotein CD3 delta chain [K06450]
CD3E (102542709): T-cell surface glycoprotein CD3 epsilon chain [K06451]
CD3G (102542471): T-cell surface glycoprotein CD3 gamma chain isoform X1 [K06452]
CD247 (102539187): T-cell surface glycoprotein CD3 zeta chain isoform X1 [K06453]
IKBKB (102528824): inhibitor of nuclear factor kappa-B kinase subunit beta isoform X1 [K07209; EC 2.7.11.10]
IKBKG (102541871): NF-kappa-B essential modulator isoform X1 [K07210]
ADCY1 (102538400): LOW QUALITY PROTEIN: adenylate cyclase type 1 [K08041; EC 4.6.1.1]
CALR (102540723): calreticulin [K08057]
CXCL8 (102533127): interleukin-8 [K10030]
TLR2 (102525227): toll-like receptor 2 [K10159]
TLR4 (102529688): toll-like receptor 4 isoform X1 [K10160]
TLR6 (102527319): toll-like receptor 6 [K10169]
116278047: uncharacterized protein LOC116278047 [K10784]
116280840: LOW QUALITY PROTEIN: uncharacterized protein LOC116280840 [K10784]
CCL5 (102529392): C-C motif chemokine 5 [K12499]
NOS2 (102534932): nitric oxide synthase, inducible isoform X2 [K13241; EC 1.14.13.39]
TGFB1 (102539136): transforming growth factor beta-1 proprotein precursor [K13375]
TGFB2 (102543548): transforming growth factor beta-2 proprotein isoform X1 [K13376]
TGFB3 (102534848): transforming growth factor beta-3 proprotein [K13377]
102526463: C-C motif chemokine 2 [K14624]
